One subsystem of Hypericibacter-adhaerens (paromita98/RECONSTRUCTION-OF-GENOME-SCALE-METABOLIC-MODEL), a genome-scale metabolic model of Hypericibacter adhaerens: 3 reactions.

reaction | equation | compartment | EC | gene rule | PMID
3-oxoadipate:NAD+ oxidoreductase | H+ + NADH + Maleylacetate → NAD + 3-Oxoadipate | cytosol | 1.3.1.32 | - | -
3-oxoadipate:NADP+ oxidoreductase | H+ + NADPH + Maleylacetate → NADP + 3-Oxoadipate | cytosol | 1.3.1.32 | - | -
maleylacetate reductase | H+ + NADH + 5-Methylmaleylacetate → NAD + 2-Methyl-3-oxoadipate | cytosol | 1.3.1.32 | - | -

Subsystem: 4,5-dichlorocatechol degradation